Organism: Homo sapiens
Evidence: text mining, prediction, high-throughput screens or automatic expansion of pathway diagrams; not curated as such by hand

Text-mined or predicted regulation:
1. Transcription factors without a cited paper, each regulates transcription of [this gene product]: ATF7, GATA1, GTF2B, MEIS2, SATB1 [ReMap, DoRothEA confidence D]; CEBPA, E2F1, ETS1, FOS, FOXA1, GATA2, GATA3, HNF4A, MITF, SPI1, STAT1, TFAP2C [PAZAR, DoRothEA confidence D]; CTCF [ENCODE-proximal, PAZAR, DoRothEA confidence D]

Intercellular roles and location: intracellular

Target: HIBCH
Identifier: Q6NVY1
Protein name: 3-hydroxyisobutyryl-CoA hydrolase, mitochondrial